Pathway: Ribosome - Cryptomeria japonica (Japanese cedar) (part 5 of 7)
KEGG pathway cjf03010
Organism: Cryptomeria japonica (Japanese cedar) (Eukaryotes > Plants > other Seed plants > Cypress family)
Projected from a reference pathway through KEGG orthologs, so not all of it need apply to this organism.

## Genes
131863477: large subunit 28S/25S ribosomal RNA [K01982]
131863479: large subunit 28S/25S ribosomal RNA [K01982]
131863480: large subunit 28S/25S ribosomal RNA [K01982]
131863481: large subunit 28S/25S ribosomal RNA [K01982]
131863482: large subunit 28S/25S ribosomal RNA [K01982]
131863549: large subunit 28S/25S ribosomal RNA [K01982]
131863550: large subunit 28S/25S ribosomal RNA [K01982]
131863551: large subunit 28S/25S ribosomal RNA [K01982]
131863552: large subunit 28S/25S ribosomal RNA [K01982]
131863553: large subunit 28S/25S ribosomal RNA [K01982]
131863555: large subunit 28S/25S ribosomal RNA [K01982]
131863556: large subunit 28S/25S ribosomal RNA [K01982]
131863557: large subunit 28S/25S ribosomal RNA [K01982]
131863558: large subunit 28S/25S ribosomal RNA [K01982]
131863559: large subunit 28S/25S ribosomal RNA [K01982]
131863560: large subunit 28S/25S ribosomal RNA [K01982]
131863561: large subunit 28S/25S ribosomal RNA [K01982]
131863562: large subunit 28S/25S ribosomal RNA [K01982]
131863563: large subunit 28S/25S ribosomal RNA [K01982]
131863565: large subunit 28S/25S ribosomal RNA [K01982]
131863566: large subunit 28S/25S ribosomal RNA [K01982]
131863567: large subunit 28S/25S ribosomal RNA [K01982]
131863636: large subunit 28S/25S ribosomal RNA [K01982]
131863637: large subunit 28S/25S ribosomal RNA [K01982]
131863638: large subunit 28S/25S ribosomal RNA [K01982]
131863639: large subunit 28S/25S ribosomal RNA [K01982]
131863640: large subunit 28S/25S ribosomal RNA [K01982]
131863641: large subunit 28S/25S ribosomal RNA [K01982]
131863642: large subunit 28S/25S ribosomal RNA [K01982]
131863644: large subunit 28S/25S ribosomal RNA [K01982]
131863645: large subunit 28S/25S ribosomal RNA [K01982]
131863646: large subunit 28S/25S ribosomal RNA [K01982]
131863647: large subunit 28S/25S ribosomal RNA [K01982]
131863648: large subunit 28S/25S ribosomal RNA [K01982]
131863649: large subunit 28S/25S ribosomal RNA [K01982]
131863650: large subunit 28S/25S ribosomal RNA [K01982]
131863651: large subunit 28S/25S ribosomal RNA [K01982]
131863652: large subunit 28S/25S ribosomal RNA [K01982]
131863653: large subunit 28S/25S ribosomal RNA [K01982]
131863655: large subunit 28S/25S ribosomal RNA [K01982]
131863656: large subunit 28S/25S ribosomal RNA [K01982]
131863657: large subunit 28S/25S ribosomal RNA [K01982]
131863726: large subunit 28S/25S ribosomal RNA [K01982]
131863727: large subunit 28S/25S ribosomal RNA [K01982]
131863728: large subunit 28S/25S ribosomal RNA [K01982]
131863729: large subunit 28S/25S ribosomal RNA [K01982]
131863730: large subunit 28S/25S ribosomal RNA [K01982]
131863731: large subunit 28S/25S ribosomal RNA [K01982]
131863732: large subunit 28S/25S ribosomal RNA [K01982]
131863734: large subunit 28S/25S ribosomal RNA [K01982]
131863735: large subunit 28S/25S ribosomal RNA [K01982]
131863736: large subunit 28S/25S ribosomal RNA [K01982]
131863737: large subunit 28S/25S ribosomal RNA [K01982]
131863738: large subunit 28S/25S ribosomal RNA [K01982]
131863739: large subunit 28S/25S ribosomal RNA [K01982]
131863740: large subunit 28S/25S ribosomal RNA [K01982]
131863741: large subunit 28S/25S ribosomal RNA [K01982]
131863742: large subunit 28S/25S ribosomal RNA [K01982]
131863743: large subunit 28S/25S ribosomal RNA [K01982]
131863810: large subunit 28S/25S ribosomal RNA [K01982]
131863811: large subunit 28S/25S ribosomal RNA [K01982]
131863812: large subunit 28S/25S ribosomal RNA [K01982]
131863813: large subunit 28S/25S ribosomal RNA [K01982]
131863814: large subunit 28S/25S ribosomal RNA [K01982]
131863815: large subunit 28S/25S ribosomal RNA [K01982]
131863816: large subunit 28S/25S ribosomal RNA [K01982]
131863817: large subunit 28S/25S ribosomal RNA [K01982]
131863818: large subunit 28S/25S ribosomal RNA [K01982]
131863820: large subunit 28S/25S ribosomal RNA [K01982]
131863821: large subunit 28S/25S ribosomal RNA [K01982]
131863822: large subunit 28S/25S ribosomal RNA [K01982]
131863823: large subunit 28S/25S ribosomal RNA [K01982]
131863824: large subunit 28S/25S ribosomal RNA [K01982]
131863825: large subunit 28S/25S ribosomal RNA [K01982]
131863826: large subunit 28S/25S ribosomal RNA [K01982]
131863827: large subunit 28S/25S ribosomal RNA [K01982]
131863893: large subunit 28S/25S ribosomal RNA [K01982]
131863894: large subunit 28S/25S ribosomal RNA [K01982]
131863895: large subunit 28S/25S ribosomal RNA [K01982]
131863896: large subunit 28S/25S ribosomal RNA [K01982]
131863897: large subunit 28S/25S ribosomal RNA [K01982]
131863898: large subunit 28S/25S ribosomal RNA [K01982]
131863899: large subunit 28S/25S ribosomal RNA [K01982]
131863900: large subunit 28S/25S ribosomal RNA [K01982]
131863902: large subunit 28S/25S ribosomal RNA [K01982]
131863903: large subunit 28S/25S ribosomal RNA [K01982]
131863904: large subunit 28S/25S ribosomal RNA [K01982]
131863905: large subunit 28S/25S ribosomal RNA [K01982]
131863906: large subunit 28S/25S ribosomal RNA [K01982]
131863908: large subunit 28S/25S ribosomal RNA [K01982]
131863909: large subunit 28S/25S ribosomal RNA [K01982]
131863910: large subunit 28S/25S ribosomal RNA [K01982]
131863911: large subunit 28S/25S ribosomal RNA [K01982]
131863912: large subunit 28S/25S ribosomal RNA [K01982]
131863914: large subunit 28S/25S ribosomal RNA [K01982]
131863915: large subunit 28S/25S ribosomal RNA [K01982]
131863916: large subunit 28S/25S ribosomal RNA [K01982]
131863917: large subunit 28S/25S ribosomal RNA [K01982]
131863980: large subunit 28S/25S ribosomal RNA [K01982]
131863982: large subunit 28S/25S ribosomal RNA [K01982]
131863983: large subunit 28S/25S ribosomal RNA [K01982]
131863984: large subunit 28S/25S ribosomal RNA [K01982]
131863985: large subunit 28S/25S ribosomal RNA [K01982]
131863986: large subunit 28S/25S ribosomal RNA [K01982]
131863987: large subunit 28S/25S ribosomal RNA [K01982]
131863988: large subunit 28S/25S ribosomal RNA [K01982]
131863989: large subunit 28S/25S ribosomal RNA [K01982]
131863990: large subunit 28S/25S ribosomal RNA [K01982]
131863991: large subunit 28S/25S ribosomal RNA [K01982]
131863993: large subunit 28S/25S ribosomal RNA [K01982]
131863994: large subunit 28S/25S ribosomal RNA [K01982]
131863995: large subunit 28S/25S ribosomal RNA [K01982]
131863996: large subunit 28S/25S ribosomal RNA [K01982]
131863997: large subunit 28S/25S ribosomal RNA [K01982]
131863998: large subunit 28S/25S ribosomal RNA [K01982]
131864062: large subunit 28S/25S ribosomal RNA [K01982]
131864064: large subunit 28S/25S ribosomal RNA [K01982]
131864065: large subunit 28S/25S ribosomal RNA [K01982]
131864066: large subunit 28S/25S ribosomal RNA [K01982]
131864067: large subunit 28S/25S ribosomal RNA [K01982]
131864068: large subunit 28S/25S ribosomal RNA [K01982]
131864069: large subunit 28S/25S ribosomal RNA [K01982]
131864070: large subunit 28S/25S ribosomal RNA [K01982]
131864071: large subunit 28S/25S ribosomal RNA [K01982]
131864072: large subunit 28S/25S ribosomal RNA [K01982]
131864073: large subunit 28S/25S ribosomal RNA [K01982]
131864075: large subunit 28S/25S ribosomal RNA [K01982]
131864076: large subunit 28S/25S ribosomal RNA [K01982]
131864077: large subunit 28S/25S ribosomal RNA [K01982]
131864078: large subunit 28S/25S ribosomal RNA [K01982]
131864079: large subunit 28S/25S ribosomal RNA [K01982]
131864209: large subunit 28S/25S ribosomal RNA [K01982]
131864210: large subunit 28S/25S ribosomal RNA [K01982]
131864211: large subunit 28S/25S ribosomal RNA [K01982]
131864212: large subunit 28S/25S ribosomal RNA [K01982]
131864213: large subunit 28S/25S ribosomal RNA [K01982]
131864214: large subunit 28S/25S ribosomal RNA [K01982]
131864215: large subunit 28S/25S ribosomal RNA [K01982]
131864216: large subunit 28S/25S ribosomal RNA [K01982]
131864218: large subunit 28S/25S ribosomal RNA [K01982]
131864219: large subunit 28S/25S ribosomal RNA [K01982]
131864220: large subunit 28S/25S ribosomal RNA [K01982]
131864221: large subunit 28S/25S ribosomal RNA [K01982]
131864296: large subunit 28S/25S ribosomal RNA [K01982]
131864297: large subunit 28S/25S ribosomal RNA [K01982]
131864298: large subunit 28S/25S ribosomal RNA [K01982]
131864299: large subunit 28S/25S ribosomal RNA [K01982]
131864300: large subunit 28S/25S ribosomal RNA [K01982]
131864301: large subunit 28S/25S ribosomal RNA [K01982]
131864303: large subunit 28S/25S ribosomal RNA [K01982]
131864304: large subunit 28S/25S ribosomal RNA [K01982]
131864305: large subunit 28S/25S ribosomal RNA [K01982]
131864306: large subunit 28S/25S ribosomal RNA [K01982]
131864307: large subunit 28S/25S ribosomal RNA [K01982]
131864308: large subunit 28S/25S ribosomal RNA [K01982]
131864309: large subunit 28S/25S ribosomal RNA [K01982]
131864310: large subunit 28S/25S ribosomal RNA [K01982]
131864311: large subunit 28S/25S ribosomal RNA [K01982]
131864312: large subunit 28S/25S ribosomal RNA [K01982]
131864397: large subunit 28S/25S ribosomal RNA [K01982]
131864398: large subunit 28S/25S ribosomal RNA [K01982]
131864399: large subunit 28S/25S ribosomal RNA [K01982]
131864400: large subunit 28S/25S ribosomal RNA [K01982]
131864402: large subunit 28S/25S ribosomal RNA [K01982]
131864403: large subunit 28S/25S ribosomal RNA [K01982]
131864404: large subunit 28S/25S ribosomal RNA [K01982]
131864405: large subunit 28S/25S ribosomal RNA [K01982]
131864406: large subunit 28S/25S ribosomal RNA [K01982]
131864407: large subunit 28S/25S ribosomal RNA [K01982]
131864408: large subunit 28S/25S ribosomal RNA [K01982]
131864409: large subunit 28S/25S ribosomal RNA [K01982]
131864410: large subunit 28S/25S ribosomal RNA [K01982]
131864411: large subunit 28S/25S ribosomal RNA [K01982]
131864413: large subunit 28S/25S ribosomal RNA [K01982]
131864512: large subunit 28S/25S ribosomal RNA [K01982]
131864513: large subunit 28S/25S ribosomal RNA [K01982]
131864514: large subunit 28S/25S ribosomal RNA [K01982]
131864515: large subunit 28S/25S ribosomal RNA [K01982]
131864516: large subunit 28S/25S ribosomal RNA [K01982]
131864518: large subunit 28S/25S ribosomal RNA [K01982]
131864519: large subunit 28S/25S ribosomal RNA [K01982]
131864520: large subunit 28S/25S ribosomal RNA [K01982]
131864521: large subunit 28S/25S ribosomal RNA [K01982]
131864522: large subunit 28S/25S ribosomal RNA [K01982]
131864523: large subunit 28S/25S ribosomal RNA [K01982]
131864524: large subunit 28S/25S ribosomal RNA [K01982]
131864525: large subunit 28S/25S ribosomal RNA [K01982]
131864526: large subunit 28S/25S ribosomal RNA [K01982]
131864527: large subunit 28S/25S ribosomal RNA [K01982]
131864529: large subunit 28S/25S ribosomal RNA [K01982]
131864530: large subunit 28S/25S ribosomal RNA [K01982]
131864589: large subunit 28S/25S ribosomal RNA [K01982]
131864590: large subunit 28S/25S ribosomal RNA [K01982]
131864591: large subunit 28S/25S ribosomal RNA [K01982]
131864592: large subunit 28S/25S ribosomal RNA [K01982]
131864593: large subunit 28S/25S ribosomal RNA [K01982]
131864594: large subunit 28S/25S ribosomal RNA [K01982]
131864596: large subunit 28S/25S ribosomal RNA [K01982]
131864597: large subunit 28S/25S ribosomal RNA [K01982]
131864598: large subunit 28S/25S ribosomal RNA [K01982]
131864599: large subunit 28S/25S ribosomal RNA [K01982]
131864600: large subunit 28S/25S ribosomal RNA [K01982]
131864601: large subunit 28S/25S ribosomal RNA [K01982]
131864602: large subunit 28S/25S ribosomal RNA [K01982]
131864603: large subunit 28S/25S ribosomal RNA [K01982]
131864604: large subunit 28S/25S ribosomal RNA [K01982]
131864666: large subunit 28S/25S ribosomal RNA [K01982]
131864667: large subunit 28S/25S ribosomal RNA [K01982]
131864668: large subunit 28S/25S ribosomal RNA [K01982]
131864669: large subunit 28S/25S ribosomal RNA [K01982]
131864670: large subunit 28S/25S ribosomal RNA [K01982]
131864672: large subunit 28S/25S ribosomal RNA [K01982]
131864673: large subunit 28S/25S ribosomal RNA [K01982]
131864674: large subunit 28S/25S ribosomal RNA [K01982]
131864675: large subunit 28S/25S ribosomal RNA [K01982]
131864676: large subunit 28S/25S ribosomal RNA [K01982]
131864677: large subunit 28S/25S ribosomal RNA [K01982]
131864678: large subunit 28S/25S ribosomal RNA [K01982]
131864679: large subunit 28S/25S ribosomal RNA [K01982]
131864680: large subunit 28S/25S ribosomal RNA [K01982]
131864681: large subunit 28S/25S ribosomal RNA [K01982]
131864683: large subunit 28S/25S ribosomal RNA [K01982]
131864684: large subunit 28S/25S ribosomal RNA [K01982]
131864685: large subunit 28S/25S ribosomal RNA [K01982]
131864741: large subunit 28S/25S ribosomal RNA [K01982]
131864742: large subunit 28S/25S ribosomal RNA [K01982]
131864743: large subunit 28S/25S ribosomal RNA [K01982]
131864744: large subunit 28S/25S ribosomal RNA [K01982]
131864745: large subunit 28S/25S ribosomal RNA [K01982]
131864746: large subunit 28S/25S ribosomal RNA [K01982]
131864747: large subunit 28S/25S ribosomal RNA [K01982]
131864748: large subunit 28S/25S ribosomal RNA [K01982]
131864750: large subunit 28S/25S ribosomal RNA [K01982]
131864751: large subunit 28S/25S ribosomal RNA [K01982]
131864752: large subunit 28S/25S ribosomal RNA [K01982]
131864753: large subunit 28S/25S ribosomal RNA [K01982]
131864754: large subunit 28S/25S ribosomal RNA [K01982]
131864756: large subunit 28S/25S ribosomal RNA [K01982]
131864757: large subunit 28S/25S ribosomal RNA [K01982]
131864848: large subunit 28S/25S ribosomal RNA [K01982]
131864849: large subunit 28S/25S ribosomal RNA [K01982]
131864850: large subunit 28S/25S ribosomal RNA [K01982]
131864851: large subunit 28S/25S ribosomal RNA [K01982]
131864852: large subunit 28S/25S ribosomal RNA [K01982]
131864854: large subunit 28S/25S ribosomal RNA [K01982]
131864855: large subunit 28S/25S ribosomal RNA [K01982]
131864856: large subunit 28S/25S ribosomal RNA [K01982]
131864857: large subunit 28S/25S ribosomal RNA [K01982]
131864859: large subunit 28S/25S ribosomal RNA [K01982]
131864860: large subunit 28S/25S ribosomal RNA [K01982]
131864861: large subunit 28S/25S ribosomal RNA [K01982]
131864862: large subunit 28S/25S ribosomal RNA [K01982]
131864863: large subunit 28S/25S ribosomal RNA [K01982]
131864864: large subunit 28S/25S ribosomal RNA [K01982]
131864932: large subunit 28S/25S ribosomal RNA [K01982]
131864933: large subunit 28S/25S ribosomal RNA [K01982]
131864934: large subunit 28S/25S ribosomal RNA [K01982]
131864935: large subunit 28S/25S ribosomal RNA [K01982]
131864936: large subunit 28S/25S ribosomal RNA [K01982]
131864937: large subunit 28S/25S ribosomal RNA [K01982]
131864938: large subunit 28S/25S ribosomal RNA [K01982]
131864939: large subunit 28S/25S ribosomal RNA [K01982]
131864940: large subunit 28S/25S ribosomal RNA [K01982]
131864942: large subunit 28S/25S ribosomal RNA [K01982]
131864943: large subunit 28S/25S ribosomal RNA [K01982]
131864944: large subunit 28S/25S ribosomal RNA [K01982]
131864945: large subunit 28S/25S ribosomal RNA [K01982]
131864997: large subunit 28S/25S ribosomal RNA [K01982]
131864998: large subunit 28S/25S ribosomal RNA [K01982]
131864999: large subunit 28S/25S ribosomal RNA [K01982]
131865000: large subunit 28S/25S ribosomal RNA [K01982]
131865001: large subunit 28S/25S ribosomal RNA [K01982]
131865002: large subunit 28S/25S ribosomal RNA [K01982]
131865003: large subunit 28S/25S ribosomal RNA [K01982]
131865004: large subunit 28S/25S ribosomal RNA [K01982]
131865005: large subunit 28S/25S ribosomal RNA [K01982]
131865006: large subunit 28S/25S ribosomal RNA [K01982]
131865008: large subunit 28S/25S ribosomal RNA [K01982]
131865009: large subunit 28S/25S ribosomal RNA [K01982]
131865010: large subunit 28S/25S ribosomal RNA [K01982]
131865011: large subunit 28S/25S ribosomal RNA [K01982]
131865012: large subunit 28S/25S ribosomal RNA [K01982]
131865013: large subunit 28S/25S ribosomal RNA [K01982]
131865014: large subunit 28S/25S ribosomal RNA [K01982]
131865078: large subunit 28S/25S ribosomal RNA [K01982]
131865079: large subunit 28S/25S ribosomal RNA [K01982]
131865081: large subunit 28S/25S ribosomal RNA [K01982]
131865082: large subunit 28S/25S ribosomal RNA [K01982]
131865083: large subunit 28S/25S ribosomal RNA [K01982]
131865084: large subunit 28S/25S ribosomal RNA [K01982]
131865085: large subunit 28S/25S ribosomal RNA [K01982]
131865086: large subunit 28S/25S ribosomal RNA [K01982]
131865087: large subunit 28S/25S ribosomal RNA [K01982]
131865088: large subunit 28S/25S ribosomal RNA [K01982]
131865089: large subunit 28S/25S ribosomal RNA [K01982]
131865090: large subunit 28S/25S ribosomal RNA [K01982]
131865092: large subunit 28S/25S ribosomal RNA [K01982]
131865148: large subunit 28S/25S ribosomal RNA [K01982]
131865150: large subunit 28S/25S ribosomal RNA [K01982]
131865152: large subunit 28S/25S ribosomal RNA [K01982]
131865153: large subunit 28S/25S ribosomal RNA [K01982]
131865154: large subunit 28S/25S ribosomal RNA [K01982]
131865155: large subunit 28S/25S ribosomal RNA [K01982]
131865156: large subunit 28S/25S ribosomal RNA [K01982]
131865157: large subunit 28S/25S ribosomal RNA [K01982]
131865158: large subunit 28S/25S ribosomal RNA [K01982]
131865159: large subunit 28S/25S ribosomal RNA [K01982]
131865160: large subunit 28S/25S ribosomal RNA [K01982]
131865162: large subunit 28S/25S ribosomal RNA [K01982]
131865163: large subunit 28S/25S ribosomal RNA [K01982]
131865164: large subunit 28S/25S ribosomal RNA [K01982]
131865165: large subunit 28S/25S ribosomal RNA [K01982]
131865216: large subunit 28S/25S ribosomal RNA [K01982]
131865217: large subunit 28S/25S ribosomal RNA [K01982]
131865218: large subunit 28S/25S ribosomal RNA [K01982]
131865220: large subunit 28S/25S ribosomal RNA [K01982]
131865221: large subunit 28S/25S ribosomal RNA [K01982]
131865222: large subunit 28S/25S ribosomal RNA [K01982]
131865223: large subunit 28S/25S ribosomal RNA [K01982]
131865224: large subunit 28S/25S ribosomal RNA [K01982]
131865225: large subunit 28S/25S ribosomal RNA [K01982]
131865226: large subunit 28S/25S ribosomal RNA [K01982]
131865227: large subunit 28S/25S ribosomal RNA [K01982]
131865228: large subunit 28S/25S ribosomal RNA [K01982]
131865229: large subunit 28S/25S ribosomal RNA [K01982]
131865231: large subunit 28S/25S ribosomal RNA [K01982]
131865290: large subunit 28S/25S ribosomal RNA [K01982]
131865291: large subunit 28S/25S ribosomal RNA [K01982]
131865292: large subunit 28S/25S ribosomal RNA [K01982]
131865293: large subunit 28S/25S ribosomal RNA [K01982]
131865294: large subunit 28S/25S ribosomal RNA [K01982]
131865295: large subunit 28S/25S ribosomal RNA [K01982]
131865296: large subunit 28S/25S ribosomal RNA [K01982]
131865298: large subunit 28S/25S ribosomal RNA [K01982]
131865299: large subunit 28S/25S ribosomal RNA [K01982]
131865300: large subunit 28S/25S ribosomal RNA [K01982]
131865301: large subunit 28S/25S ribosomal RNA [K01982]
131865302: large subunit 28S/25S ribosomal RNA [K01982]
131865303: large subunit 28S/25S ribosomal RNA [K01982]
131865304: large subunit 28S/25S ribosomal RNA [K01982]
131865354: large subunit 28S/25S ribosomal RNA [K01982]
131865355: large subunit 28S/25S ribosomal RNA [K01982]
131865356: large subunit 28S/25S ribosomal RNA [K01982]
131865357: large subunit 28S/25S ribosomal RNA [K01982]
131865359: large subunit 28S/25S ribosomal RNA [K01982]
131865360: large subunit 28S/25S ribosomal RNA [K01982]
131865361: large subunit 28S/25S ribosomal RNA [K01982]
131865362: large subunit 28S/25S ribosomal RNA [K01982]
131865363: large subunit 28S/25S ribosomal RNA [K01982]
131865364: large subunit 28S/25S ribosomal RNA [K01982]
131865365: large subunit 28S/25S ribosomal RNA [K01982]
131865366: large subunit 28S/25S ribosomal RNA [K01982]
131865367: large subunit 28S/25S ribosomal RNA [K01982]
131865450: large subunit 28S/25S ribosomal RNA [K01982]
131865451: large subunit 28S/25S ribosomal RNA [K01982]
131865452: large subunit 28S/25S ribosomal RNA [K01982]
131865454: large subunit 28S/25S ribosomal RNA [K01982]
131865455: large subunit 28S/25S ribosomal RNA [K01982]
131865456: large subunit 28S/25S ribosomal RNA [K01982]
131865457: large subunit 28S/25S ribosomal RNA [K01982]
131865458: large subunit 28S/25S ribosomal RNA [K01982]
131865459: large subunit 28S/25S ribosomal RNA [K01982]
131865460: large subunit 28S/25S ribosomal RNA [K01982]
131865469: large subunit 28S/25S ribosomal RNA [K01982]
131865470: large subunit 28S/25S ribosomal RNA [K01982]
131865471: large subunit 28S/25S ribosomal RNA [K01982]
131865472: large subunit 28S/25S ribosomal RNA [K01982]
131865474: large subunit 28S/25S ribosomal RNA [K01982]
131865475: large subunit 28S/25S ribosomal RNA [K01982]
131865476: large subunit 28S/25S ribosomal RNA [K01982]
131865477: large subunit 28S/25S ribosomal RNA [K01982]
131865478: large subunit 28S/25S ribosomal RNA [K01982]
131865479: large subunit 28S/25S ribosomal RNA [K01982]
131865481: large subunit 28S/25S ribosomal RNA [K01982]
131865482: large subunit 28S/25S ribosomal RNA [K01982]
131865531: large subunit 28S/25S ribosomal RNA [K01982]
131865532: large subunit 28S/25S ribosomal RNA [K01982]
131865533: large subunit 28S/25S ribosomal RNA [K01982]
131865534: large subunit 28S/25S ribosomal RNA [K01982]
131865535: large subunit 28S/25S ribosomal RNA [K01982]
131865537: large subunit 28S/25S ribosomal RNA [K01982]
131865538: large subunit 28S/25S ribosomal RNA [K01982]
131865539: large subunit 28S/25S ribosomal RNA [K01982]
131865540: large subunit 28S/25S ribosomal RNA [K01982]
131865541: large subunit 28S/25S ribosomal RNA [K01982]
131865542: large subunit 28S/25S ribosomal RNA [K01982]
131865543: large subunit 28S/25S ribosomal RNA [K01982]
131865592: large subunit 28S/25S ribosomal RNA [K01982]
131865594: large subunit 28S/25S ribosomal RNA [K01982]
131865595: large subunit 28S/25S ribosomal RNA [K01982]
131865596: large subunit 28S/25S ribosomal RNA [K01982]
131865597: large subunit 28S/25S ribosomal RNA [K01982]
131865598: large subunit 28S/25S ribosomal RNA [K01982]
131865600: large subunit 28S/25S ribosomal RNA [K01982]
131865601: large subunit 28S/25S ribosomal RNA [K01982]
131865602: large subunit 28S/25S ribosomal RNA [K01982]
131865603: large subunit 28S/25S ribosomal RNA [K01982]
131865604: large subunit 28S/25S ribosomal RNA [K01982]
131865605: large subunit 28S/25S ribosomal RNA [K01982]
131865692: large subunit 28S/25S ribosomal RNA [K01982]
131865693: large subunit 28S/25S ribosomal RNA [K01982]
131865694: large subunit 28S/25S ribosomal RNA [K01982]
131865695: large subunit 28S/25S ribosomal RNA [K01982]
131865696: large subunit 28S/25S ribosomal RNA [K01982]
131865698: large subunit 28S/25S ribosomal RNA [K01982]
131865699: large subunit 28S/25S ribosomal RNA [K01982]
131865700: large subunit 28S/25S ribosomal RNA [K01982]
131865701: large subunit 28S/25S ribosomal RNA [K01982]
131865702: large subunit 28S/25S ribosomal RNA [K01982]
131865703: large subunit 28S/25S ribosomal RNA [K01982]
131865704: large subunit 28S/25S ribosomal RNA [K01982]
131865705: large subunit 28S/25S ribosomal RNA [K01982]
131865754: large subunit 28S/25S ribosomal RNA [K01982]
131865764: large subunit 28S/25S ribosomal RNA [K01982]
131865765: large subunit 28S/25S ribosomal RNA [K01982]
131865766: large subunit 28S/25S ribosomal RNA [K01982]
131865767: large subunit 28S/25S ribosomal RNA [K01982]
131865768: large subunit 28S/25S ribosomal RNA [K01982]
131865770: large subunit 28S/25S ribosomal RNA [K01982]
131865771: large subunit 28S/25S ribosomal RNA [K01982]
131865772: large subunit 28S/25S ribosomal RNA [K01982]
131865773: large subunit 28S/25S ribosomal RNA [K01982]
131865774: large subunit 28S/25S ribosomal RNA [K01982]
131865775: large subunit 28S/25S ribosomal RNA [K01982]
131865776: large subunit 28S/25S ribosomal RNA [K01982]
131865777: large subunit 28S/25S ribosomal RNA [K01982]
131865864: large subunit 28S/25S ribosomal RNA [K01982]
131865865: large subunit 28S/25S ribosomal RNA [K01982]
131865866: large subunit 28S/25S ribosomal RNA [K01982]
131865867: large subunit 28S/25S ribosomal RNA [K01982]
131865869: large subunit 28S/25S ribosomal RNA [K01982]
131865871: large subunit 28S/25S ribosomal RNA [K01982]
131865872: large subunit 28S/25S ribosomal RNA [K01982]
131865873: large subunit 28S/25S ribosomal RNA [K01982]
131865874: large subunit 28S/25S ribosomal RNA [K01982]
131865875: large subunit 28S/25S ribosomal RNA [K01982]
131865921: large subunit 28S/25S ribosomal RNA [K01982]
131865922: large subunit 28S/25S ribosomal RNA [K01982]
131865923: large subunit 28S/25S ribosomal RNA [K01982]
131865925: large subunit 28S/25S ribosomal RNA [K01982]
131865926: large subunit 28S/25S ribosomal RNA [K01982]
131865927: large subunit 28S/25S ribosomal RNA [K01982]
131865928: large subunit 28S/25S ribosomal RNA [K01982]
131865929: large subunit 28S/25S ribosomal RNA [K01982]
131865932: large subunit 28S/25S ribosomal RNA [K01982]
131865933: large subunit 28S/25S ribosomal RNA [K01982]
131865934: large subunit 28S/25S ribosomal RNA [K01982]
131865935: large subunit 28S/25S ribosomal RNA [K01982]
131865936: large subunit 28S/25S ribosomal RNA [K01982]
131865937: large subunit 28S/25S ribosomal RNA [K01982]
131865985: large subunit 28S/25S ribosomal RNA [K01982]
131865986: large subunit 28S/25S ribosomal RNA [K01982]
131865988: large subunit 28S/25S ribosomal RNA [K01982]
131865989: large subunit 28S/25S ribosomal RNA [K01982]
131865990: large subunit 28S/25S ribosomal RNA [K01982]
131865991: large subunit 28S/25S ribosomal RNA [K01982]
131865992: large subunit 28S/25S ribosomal RNA [K01982]
131865994: large subunit 28S/25S ribosomal RNA [K01982]
131865995: large subunit 28S/25S ribosomal RNA [K01982]
131865996: large subunit 28S/25S ribosomal RNA [K01982]
131865997: large subunit 28S/25S ribosomal RNA [K01982]
131866045: large subunit 28S/25S ribosomal RNA [K01982]
131866046: large subunit 28S/25S ribosomal RNA [K01982]
131866048: large subunit 28S/25S ribosomal RNA [K01982]
131866049: large subunit 28S/25S ribosomal RNA [K01982]
131866050: large subunit 28S/25S ribosomal RNA [K01982]
131866051: large subunit 28S/25S ribosomal RNA [K01982]
131866052: large subunit 28S/25S ribosomal RNA [K01982]
131866055: large subunit 28S/25S ribosomal RNA [K01982]
131866056: large subunit 28S/25S ribosomal RNA [K01982]
131866057: large subunit 28S/25S ribosomal RNA [K01982]
131866104: large subunit 28S/25S ribosomal RNA [K01982]
131866105: large subunit 28S/25S ribosomal RNA [K01982]
131866107: large subunit 28S/25S ribosomal RNA [K01982]
131866108: large subunit 28S/25S ribosomal RNA [K01982]
131866109: large subunit 28S/25S ribosomal RNA [K01982]
131866110: large subunit 28S/25S ribosomal RNA [K01982]
131866159: large subunit 28S/25S ribosomal RNA [K01982]
131866160: large subunit 28S/25S ribosomal RNA [K01982]
131866162: large subunit 28S/25S ribosomal RNA [K01982]
131866163: large subunit 28S/25S ribosomal RNA [K01982]
131866164: large subunit 28S/25S ribosomal RNA [K01982]
131866165: large subunit 28S/25S ribosomal RNA [K01982]
131866166: large subunit 28S/25S ribosomal RNA [K01982]
131866168: large subunit 28S/25S ribosomal RNA [K01982]
131866212: large subunit 28S/25S ribosomal RNA [K01982]
131866213: large subunit 28S/25S ribosomal RNA [K01982]
131866214: large subunit 28S/25S ribosomal RNA [K01982]
131866215: large subunit 28S/25S ribosomal RNA [K01982]
131866216: large subunit 28S/25S ribosomal RNA [K01982]
131866227: large subunit 28S/25S ribosomal RNA [K01982]
131866228: large subunit 28S/25S ribosomal RNA [K01982]
131866229: large subunit 28S/25S ribosomal RNA [K01982]
131866230: large subunit 28S/25S ribosomal RNA [K01982]
131866231: large subunit 28S/25S ribosomal RNA [K01982]
131866233: large subunit 28S/25S ribosomal RNA [K01982]
131866234: large subunit 28S/25S ribosomal RNA [K01982]
131866278: large subunit 28S/25S ribosomal RNA [K01982]
131866279: large subunit 28S/25S ribosomal RNA [K01982]
131866280: large subunit 28S/25S ribosomal RNA [K01982]
131866282: large subunit 28S/25S ribosomal RNA [K01982]
131866283: large subunit 28S/25S ribosomal RNA [K01982]
131866286: large subunit 28S/25S ribosomal RNA [K01982]
131866287: large subunit 28S/25S ribosomal RNA [K01982]
131866288: large subunit 28S/25S ribosomal RNA [K01982]
131866289: large subunit 28S/25S ribosomal RNA [K01982]
131866291: large subunit 28S/25S ribosomal RNA [K01982]
131866293: large subunit 28S/25S ribosomal RNA [K01982]
131866294: large subunit 28S/25S ribosomal RNA [K01982]
131866295: large subunit 28S/25S ribosomal RNA [K01982]
131866337: large subunit 28S/25S ribosomal RNA [K01982]
131866338: large subunit 28S/25S ribosomal RNA [K01982]
131866340: large subunit 28S/25S ribosomal RNA [K01982]
131866341: large subunit 28S/25S ribosomal RNA [K01982]
131866342: large subunit 28S/25S ribosomal RNA [K01982]
131866343: large subunit 28S/25S ribosomal RNA [K01982]
131866344: large subunit 28S/25S ribosomal RNA [K01982]
131866346: large subunit 28S/25S ribosomal RNA [K01982]
131866347: large subunit 28S/25S ribosomal RNA [K01982]
131866348: large subunit 28S/25S ribosomal RNA [K01982]
131866349: large subunit 28S/25S ribosomal RNA [K01982]
131866350: large subunit 28S/25S ribosomal RNA [K01982]
131866393: large subunit 28S/25S ribosomal RNA [K01982]
131866394: large subunit 28S/25S ribosomal RNA [K01982]
131866396: large subunit 28S/25S ribosomal RNA [K01982]
131866397: large subunit 28S/25S ribosomal RNA [K01982]
131866398: large subunit 28S/25S ribosomal RNA [K01982]
131866399: large subunit 28S/25S ribosomal RNA [K01982]
131866400: large subunit 28S/25S ribosomal RNA [K01982]
131866407: large subunit 28S/25S ribosomal RNA [K01982]
131866408: large subunit 28S/25S ribosomal RNA [K01982]
131866409: large subunit 28S/25S ribosomal RNA [K01982]
131866410: large subunit 28S/25S ribosomal RNA [K01982]
131866412: large subunit 28S/25S ribosomal RNA [K01982]
131866413: large subunit 28S/25S ribosomal RNA [K01982]
131866414: large subunit 28S/25S ribosomal RNA [K01982]
131866415: large subunit 28S/25S ribosomal RNA [K01982]
131866478: large subunit 28S/25S ribosomal RNA [K01982]
131866479: large subunit 28S/25S ribosomal RNA [K01982]
131866480: large subunit 28S/25S ribosomal RNA [K01982]
131866481: large subunit 28S/25S ribosomal RNA [K01982]
131866520: large subunit 28S/25S ribosomal RNA [K01982]
131866521: large subunit 28S/25S ribosomal RNA [K01982]
131866522: large subunit 28S/25S ribosomal RNA [K01982]
131866523: large subunit 28S/25S ribosomal RNA [K01982]
131866524: large subunit 28S/25S ribosomal RNA [K01982]
131866526: large subunit 28S/25S ribosomal RNA [K01982]
131866527: large subunit 28S/25S ribosomal RNA [K01982]
131866528: large subunit 28S/25S ribosomal RNA [K01982]
131866529: large subunit 28S/25S ribosomal RNA [K01982]
131866530: large subunit 28S/25S ribosomal RNA [K01982]
131866537: large subunit 28S/25S ribosomal RNA [K01982]
131866538: large subunit 28S/25S ribosomal RNA [K01982]
131866539: large subunit 28S/25S ribosomal RNA [K01982]
131866540: large subunit 28S/25S ribosomal RNA [K01982]
131866541: large subunit 28S/25S ribosomal RNA [K01982]
131866543: large subunit 28S/25S ribosomal RNA [K01982]
131866544: large subunit 28S/25S ribosomal RNA [K01982]
131866590: large subunit 28S/25S ribosomal RNA [K01982]
131866591: large subunit 28S/25S ribosomal RNA [K01982]
131866592: large subunit 28S/25S ribosomal RNA [K01982]
131866594: large subunit 28S/25S ribosomal RNA [K01982]
131866635: large subunit 28S/25S ribosomal RNA [K01982]
131866636: large subunit 28S/25S ribosomal RNA [K01982]
131866637: large subunit 28S/25S ribosomal RNA [K01982]
131866639: large subunit 28S/25S ribosomal RNA [K01982]
131866640: large subunit 28S/25S ribosomal RNA [K01982]
131866641: large subunit 28S/25S ribosomal RNA [K01982]
131866642: large subunit 28S/25S ribosomal RNA [K01982]
131866643: large subunit 28S/25S ribosomal RNA [K01982]
131866645: large subunit 28S/25S ribosomal RNA [K01982]
131866646: large subunit 28S/25S ribosomal RNA [K01982]
131866647: large subunit 28S/25S ribosomal RNA [K01982]
131866648: large subunit 28S/25S ribosomal RNA [K01982]
131866649: large subunit 28S/25S ribosomal RNA [K01982]
131866651: large subunit 28S/25S ribosomal RNA [K01982]
131866652: large subunit 28S/25S ribosomal RNA [K01982]
131866653: large subunit 28S/25S ribosomal RNA [K01982]
131866654: large subunit 28S/25S ribosomal RNA [K01982]
131866702: large subunit 28S/25S ribosomal RNA [K01982]
131866703: large subunit 28S/25S ribosomal RNA [K01982]
131866705: large subunit 28S/25S ribosomal RNA [K01982]
131866706: large subunit 28S/25S ribosomal RNA [K01982]
131866707: large subunit 28S/25S ribosomal RNA [K01982]
131866708: large subunit 28S/25S ribosomal RNA [K01982]
131866709: large subunit 28S/25S ribosomal RNA [K01982]
131866711: large subunit 28S/25S ribosomal RNA [K01982]
131866712: large subunit 28S/25S ribosomal RNA [K01982]
131866713: large subunit 28S/25S ribosomal RNA [K01982]
131866714: large subunit 28S/25S ribosomal RNA [K01982]
131866760: large subunit 28S/25S ribosomal RNA [K01982]
131866761: large subunit 28S/25S ribosomal RNA [K01982]
131866763: large subunit 28S/25S ribosomal RNA [K01982]
131866764: large subunit 28S/25S ribosomal RNA [K01982]
131866765: large subunit 28S/25S ribosomal RNA [K01982]
131866766: large subunit 28S/25S ribosomal RNA [K01982]
131866767: large subunit 28S/25S ribosomal RNA [K01982]
131866808: large subunit 28S/25S ribosomal RNA [K01982]
131866809: large subunit 28S/25S ribosomal RNA [K01982]
131866810: large subunit 28S/25S ribosomal RNA [K01982]
131866812: large subunit 28S/25S ribosomal RNA [K01982]
131866813: large subunit 28S/25S ribosomal RNA [K01982]
131866814: large subunit 28S/25S ribosomal RNA [K01982]
131866815: large subunit 28S/25S ribosomal RNA [K01982]
131866816: large subunit 28S/25S ribosomal RNA [K01982]
131866818: large subunit 28S/25S ribosomal RNA [K01982]
131866859: large subunit 28S/25S ribosomal RNA [K01982]
131866860: large subunit 28S/25S ribosomal RNA [K01982]
131866861: large subunit 28S/25S ribosomal RNA [K01982]
131866862: large subunit 28S/25S ribosomal RNA [K01982]
131866864: large subunit 28S/25S ribosomal RNA [K01982]
131866865: large subunit 28S/25S ribosomal RNA [K01982]
131866866: large subunit 28S/25S ribosomal RNA [K01982]
131866867: large subunit 28S/25S ribosomal RNA [K01982]
131866868: large subunit 28S/25S ribosomal RNA [K01982]
131866909: large subunit 28S/25S ribosomal RNA [K01982]
131866910: large subunit 28S/25S ribosomal RNA [K01982]
131866911: large subunit 28S/25S ribosomal RNA [K01982]
131866913: large subunit 28S/25S ribosomal RNA [K01982]
131866914: large subunit 28S/25S ribosomal RNA [K01982]
131866915: large subunit 28S/25S ribosomal RNA [K01982]
131866916: large subunit 28S/25S ribosomal RNA [K01982]
131866917: large subunit 28S/25S ribosomal RNA [K01982]
131866919: large subunit 28S/25S ribosomal RNA [K01982]
131866920: large subunit 28S/25S ribosomal RNA [K01982]
131866960: large subunit 28S/25S ribosomal RNA [K01982]
131866961: large subunit 28S/25S ribosomal RNA [K01982]
131866962: large subunit 28S/25S ribosomal RNA [K01982]
131866963: large subunit 28S/25S ribosomal RNA [K01982]
131866965: large subunit 28S/25S ribosomal RNA [K01982]
131866966: large subunit 28S/25S ribosomal RNA [K01982]
131866967: large subunit 28S/25S ribosomal RNA [K01982]
131866968: large subunit 28S/25S ribosomal RNA [K01982]
131866969: large subunit 28S/25S ribosomal RNA [K01982]
131866972: large subunit 28S/25S ribosomal RNA [K01982]
131866973: large subunit 28S/25S ribosomal RNA [K01982]
131866974: large subunit 28S/25S ribosomal RNA [K01982]
131866975: large subunit 28S/25S ribosomal RNA [K01982]
131866976: large subunit 28S/25S ribosomal RNA [K01982]
131867017: large subunit 28S/25S ribosomal RNA [K01982]
131867018: large subunit 28S/25S ribosomal RNA [K01982]
131867020: large subunit 28S/25S ribosomal RNA [K01982]
131867021: large subunit 28S/25S ribosomal RNA [K01982]
131867022: large subunit 28S/25S ribosomal RNA [K01982]
131867023: large subunit 28S/25S ribosomal RNA [K01982]
131867024: large subunit 28S/25S ribosomal RNA [K01982]
131867066: large subunit 28S/25S ribosomal RNA [K01982]
131867067: large subunit 28S/25S ribosomal RNA [K01982]
131867068: large subunit 28S/25S ribosomal RNA [K01982]
131867069: large subunit 28S/25S ribosomal RNA [K01982]
131867070: large subunit 28S/25S ribosomal RNA [K01982]
131867071: large subunit 28S/25S ribosomal RNA [K01982]
131867073: large subunit 28S/25S ribosomal RNA [K01982]
131867074: large subunit 28S/25S ribosomal RNA [K01982]
131867076: large subunit 28S/25S ribosomal RNA [K01982]
131867077: large subunit 28S/25S ribosomal RNA [K01982]
131867119: large subunit 28S/25S ribosomal RNA [K01982]
131867120: large subunit 28S/25S ribosomal RNA [K01982]
131867121: large subunit 28S/25S ribosomal RNA [K01982]
131867123: large subunit 28S/25S ribosomal RNA [K01982]
131867125: large subunit 28S/25S ribosomal RNA [K01982]
131867126: large subunit 28S/25S ribosomal RNA [K01982]
131867127: large subunit 28S/25S ribosomal RNA [K01982]
131867128: large subunit 28S/25S ribosomal RNA [K01982]
131867129: large subunit 28S/25S ribosomal RNA [K01982]
131867131: large subunit 28S/25S ribosomal RNA [K01982]
131867132: large subunit 28S/25S ribosomal RNA [K01982]
131867172: large subunit 28S/25S ribosomal RNA [K01982]
131867173: large subunit 28S/25S ribosomal RNA [K01982]
131867174: large subunit 28S/25S ribosomal RNA [K01982]
131867175: large subunit 28S/25S ribosomal RNA [K01982]
131867176: large subunit 28S/25S ribosomal RNA [K01982]
131867178: large subunit 28S/25S ribosomal RNA [K01982]
131867179: large subunit 28S/25S ribosomal RNA [K01982]
131867180: large subunit 28S/25S ribosomal RNA [K01982]
131867181: large subunit 28S/25S ribosomal RNA [K01982]
131867182: large subunit 28S/25S ribosomal RNA [K01982]
131867216: large subunit 28S/25S ribosomal RNA [K01982]
131867217: large subunit 28S/25S ribosomal RNA [K01982]
131867218: large subunit 28S/25S ribosomal RNA [K01982]
131867264: large subunit 28S/25S ribosomal RNA [K01982]
131867265: large subunit 28S/25S ribosomal RNA [K01982]
131867266: large subunit 28S/25S ribosomal RNA [K01982]
131867267: large subunit 28S/25S ribosomal RNA [K01982]
131867304: large subunit 28S/25S ribosomal RNA [K01982]
131867305: large subunit 28S/25S ribosomal RNA [K01982]
